Bacterial invasion of epithelial cells - Rhinopithecus bieti (black snub-nosed monkey)
KEGG pathway rbb05100
Organism: Rhinopithecus bieti (black snub-nosed monkey) (Eukaryotes > Animals > Mammals > Primates)
The steps and any description are KEGG's general ones. This genome's genes are matched to them by orthology.
Class: Human Diseases > Infectious disease: bacterial

Many pathogenic bacteria can invade phagocytic and non-phagocytic cells and colonize them intracellularly, then become disseminated to other cells. Invasive bacteria induce their own uptake by non-phagocytic host cells (e.g. epithelial cells) using two mechanisms referred to as zipper model and trigger model. Listeria, Staphylococcus, Streptococcus, and Yersinia are examples of bacteria that enter using the zipper model. These bacteria express proteins on their surfaces that interact with cellular receptors, initiating signalling cascades that result in close apposition of the cellular membrane around the entering bacteria. Shigella and Salmonella are the examples of bacteria entering cells using the trigger model. These bacteria use type III secretion systems to inject protein effectors that interact with the actin cytoskeleton.

Interactions and regulation (reference wiring, genes placed by orthology):
  Key: -> activation, -| inhibition, => induced expression, =| repressed expression, --- binding, -+- dissociation, ..> indirect effect, -/- lost interaction, ... state change.
  CDH1 -> CTNNB1
  CTNNB1 is linked to CTNNA3/CTNNA2/CTNNA1 and ARHGAP10 (relation type not given)
  ARHGAP10 -> ACTG1/ACTB/108538232 [ACTB_G1]
  CBL ubiquitinates MET
  MET phosphorylates GAB1
  GAB1 -> PIK3R2 group (PIK3R2, PIK3R3, PIK3R1, PIK3CA, PIK3CD, PIK3CB); CRK/CRKL
  PIK3R2 group -> CDC42
  CDC42 -> WASL
  WASL -> ACTR2 group (ACTR2, ACTR3B, ARPC5, ARPC5L, ARPC4, ARPC3, ARPC1B, ARPC2, 108516960 [ACTR3], 108530360 [ARPC3])
  ACTR2 group -> ACTG1/ACTB/108538232 [ACTB_G1]
  CRK/CRKL -> DOCK1
  DOCK1 -> RAC1/108515883 [RAC1]
  RAC1/108515883 [RAC1] -> WASF1/WASF2
  WASF1/WASF2 -> ACTR2 group
  SRC -> CTTN/HCLS1; PTK2
  CTTN/HCLS1 -> DNM1 group (DNM1, DNM3, DNM2, 108522812 [DNM2])
  PTK2 -> BCAR1
  BCAR1 phosphorylates PXN
  PXN -> ACTG1/ACTB/108538232 [ACTB_G1]
  FN1 -> ITGA5/ITGB1
  ITGA5/ITGB1 -> ILK
  ILK phosphorylates PXN
  ARHGEF26 -> 108514658 [RHOG]/108543755 [RHOG]/108543756 [RHOG]
  108514658 [RHOG]/108543755 [RHOG]/108543756 [RHOG] -> ELMO1/ELMO2/ELMO3
  ELMO1/ELMO2/ELMO3 -> DOCK1
  RHOA -> ACTG1/ACTB/108538232 [ACTB_G1]
  VCL -> ACTG1/ACTB/108538232 [ACTB_G1]

Genes:
  PIK3CA (108532960): LOW QUALITY PROTEIN: phosphatidylinositol 4,5-bisphosphate 3-kinase catalytic subunit alpha isoform [K00922; EC 2.7.1.153]
  PIK3CD (108539355): phosphatidylinositol 4,5-bisphosphate 3-kinase catalytic subunit delta isoform isoform X1 [K00922; EC 2.7.1.153]
  PIK3CB (108544591): LOW QUALITY PROTEIN: phosphatidylinositol 4,5-bisphosphate 3-kinase catalytic subunit beta isoform [K00922; EC 2.7.1.153]
  DNM1 (108512814): dynamin-1 isoform X1 [K01528; EC 3.6.5.5]
  DNM3 (108526256): dynamin-3 isoform X1 [K01528; EC 3.6.5.5]
  CTNNB1 (108542618): catenin beta-1 isoform X1 [K02105]
  PIK3R2 (108534276): phosphatidylinositol 3-kinase regulatory subunit beta [K02649]
  PIK3R3 (108535636): phosphatidylinositol 3-kinase regulatory subunit gamma isoform X1 [K02649]
  PIK3R1 (108541175): phosphatidylinositol 3-kinase regulatory subunit alpha isoform X1 [K02649]
  108515883: ras-related C3 botulinum toxin substrate 1-like isoform X1 [K04392]
  RAC1 (108523982): ras-related C3 botulinum toxin substrate 1 [K04392]
  CDC42 (108538451): cell division control protein 42 homolog isoform X1 [K04393]
  CRK (108524318): adapter molecule crk isoform X1 [K04438]
  CRKL (108536084): crk-like protein [K04438]
  RHOA (108526989): transforming protein RhoA [K04513]
  CLTA (108542567): clathrin light chain A isoform X1 [K04644]
  CLTB (108544804): clathrin light chain B isoform X1 [K04645]
  CLTCL1 (108518391): clathrin heavy chain 2 isoform X1 [K04646]
  CLTC (108533052): clathrin heavy chain 1 isoform X1 [K04646]
  CBL (108528599): E3 ubiquitin-protein ligase CBL [K04707; EC 2.3.2.27]
  MET (108528695): LOW QUALITY PROTEIN: hepatocyte growth factor receptor [K05099; EC 2.7.10.1]
  CDH1 (108514542): LOW QUALITY PROTEIN: cadherin-1 [K05689]
  CTNNA3 (108532449): catenin alpha-3 [K05691]
  CTNNA2 (108539664): catenin alpha-2 isoform X1 [K05691]
  CTNNA1 (108541687): catenin alpha-1 isoform X1 [K05691]
  ACTG1 (108534125): actin, cytoplasmic 2 [K05692]
  108538232: LOW QUALITY PROTEIN: actin-like [K05692]
  ACTB (108538237): actin, cytoplasmic 1 [K05692]
  VCL (108516871): LOW QUALITY PROTEIN: vinculin [K05700]
  SRC (108519844): proto-oncogene tyrosine-protein kinase Src isoform X1 [K05704; EC 2.7.10.2]
  FN1 (108543178): fibronectin isoform X1 [K05717]
  ITGB1 (108529400): integrin beta-1 [K05719]
  PTK2 (108544148): focal adhesion kinase 1 [K05725; EC 2.7.10.2]
  BCAR1 (108527422): breast cancer anti-estrogen resistance protein 1 isoform X1 [K05726]
  WASF2 (108518185): wiskott-Aldrich syndrome protein family member 2 [K05748]
  WASF1 (108540547): wiskott-Aldrich syndrome protein family member 1 isoform X1 [K05753]
  ARPC5 (108512721): actin-related protein 2/3 complex subunit 5 [K05754]
  ARPC5L (108531367): actin-related protein 2/3 complex subunit 5-like protein [K05754]
  ARPC4 (108534812): actin-related protein 2/3 complex subunit 4 [K05755]
  108530360: actin related protein 2/3 complex, subunit 3 [K05756]
  ARPC3 (108544682): actin-related protein 2/3 complex subunit 3 [K05756]
  ARPC1B (108523680): actin related protein 2/3 complex, subunit 1A/1B [K05757]
  ARPC2 (108541844): actin-related protein 2/3 complex subunit 2 [K05758]
  PXN (108533999): paxillin isoform X1 [K05760]
  CTTN (108538843): src substrate cortactin isoform X1 [K06106]
  HCLS1 (108541597): hematopoietic lineage cell-specific protein [K06106]
  ILK (108543237): integrin-linked protein kinase isoform X1 [K06272; EC 2.7.11.1]
  CAV1 (108528700): caveolin-1 isoform X1 [K06278]
  SHC1 (108526812): SHC-transforming protein 1 isoform X1 [K06279]
  ITGA5 (108514611): integrin alpha-5 [K06484]
  108514658: LOW QUALITY PROTEIN: rho-related GTP-binding protein RhoG-like [K07863]
  108543755: rho-related GTP-binding protein RhoG-like [K07863]
  108543756: rho-related GTP-binding protein RhoG [K07863]
  GAB1 (108517109): GRB2-associated-binding protein 1 [K09593]
  ELMO1 (108520691): engulfment and cell motility protein 1 [K12366]
  CAV2 (108528701): caveolin-2 isoform X1 [K12958]
  CAV3 (108530950): caveolin-3 [K12959]
  DOCK1 (108519578): dedicator of cytokinesis protein 1 isoform X1 [K13708]
  MAD2L2 (108539380): mitotic spindle assembly checkpoint protein MAD2B [K13728]
  ARHGAP10 (108514040): Rho GTPase-activating protein 10 [K13736]
  SEPTIN1 (108535398): septin 1 [K13737]
  CD2AP (108512415): LOW QUALITY PROTEIN: CD2-associated protein [K13738]
  ARHGEF26 (108534764): Rho guanine nucleotide exchange factor 26 [K13744]
  SEPTIN9 (108521917): septin-9 isoform X1 [K16938]
  SEPTIN12 (108538266): septin-12 isoform X1 [K16938]
  108543555: uncharacterized protein LOC108543555 [K16938]
  108543574: neuronal-specific septin-3 isoform X1 [K16938]
  SEPTIN8 (108529581): septin-8 isoform X1 [K16939]
  SEPTIN11 (108532473): septin-11 isoform X1 [K16939]
  SEPTIN6 (108537567): septin-6 isoform X1 [K16939]
  SEPTIN2 (108521083): septin-2 isoform X1 [K16942]
  ACTR2 (108540803): actin-related protein 2 isoform X1 [K17260]
  SHC2 (108531776): SHC-transforming protein 2 [K17447]
  108533994: SHC-transforming protein 2 [K17447]
  SHC3 (108532239): SHC-transforming protein 3 [K17448]
  SHC4 (108530104): SHC-transforming protein 4 isoform X1 [K17449]
  108516960: actin-related protein 3-like [K18584]
  ACTR3B (108520763): actin-related protein 3B [K18584]
  ELMO2 (108533319): engulfment and cell motility protein 2 [K18985]
  ELMO3 (108515422): engulfment and cell motility protein 3 [K19241]
  108522812: dynamin-2-like [K23484; EC 3.6.5.5]
  DNM2 (108522813): dynamin-2 isoform X1 [K23484; EC 3.6.5.5]
  WASL (108523244): LOW QUALITY PROTEIN: neural Wiskott-Aldrich syndrome protein [K23612]
